L-lysine degradation via saccharopine pathway in Halalkalibacter okhensis

Class: Amino-acid degradation. Proteins placed by automatic annotation (unreviewed entries).

Sub-pathway: glutaryl-CoA from L-lysine
Step 6 of 6: dihydrolipoyllysine-residue succinyltransferase (EC 2.3.1.61). Genes: LQ50_09215 (A0A0B0ID08)
  N(6)-[(R)-dihydrolipoyl]-L-lysyl-[protein] + succinyl-CoA = N(6)-[(R)-S(8)-succinyldihydrolipoyl]-L-lysyl-[protein] + CoA [RHEA:15213]
